Membrane bioenergetics in Azorhizobium caulinodans ORS 571
Subsystem of EMBL GEMs Azorhizobium caulinodans ORS 571, a genome-scale metabolic model of Azorhizobium caulinodans ORS 571. It holds 3 reactions and 2 genes.
The model file names no subsystems; reactions are grouped by the subsystem or pathway that their identifiers have in BiGG, VMH, KEGG or MetaCyc, so a group may be only a fragment of its pathway.

1. FMN reductase  NADPH dependent (FMNRy)
   FMN + H+ + NADPH => NADP+ + Flavin mononucleotide reduced  (cytosol)
   Genes: WP_081434016.1

2. Menauinol oxidase  72 protons (CYTB_B3)
   4 H+ [cytosol] + 0.5 O2 [cytosol] + Menaquinol 7 [cytosol] => H2O [cytosol] + 4 H+ [extracellular space] + Menaquinone 7 [cytosol]

3. NADH dehydrogenase  Menaquinone 7  no proton (NADH4)
   H+ + NADH + Menaquinone 7 => NAD+ + Menaquinol 7  (cytosol)
   Genes: WP_043878865.1

Genes: WP_081434016.1, WP_043878865.1